# Carotenoid biosynthesis - Neoundibacterium parvum
KEGG pathway upv00906
Organism: Neoundibacterium parvum (Prokaryotes > Bacteria > Betaproteobacteria > Neoundibacterium)
The steps and any description are KEGG's general ones. This genome's genes are matched to them by orthology.
Class: Metabolism > Metabolism of terpenoids and polyketides

[Reactions]
  Geranylgeranyl diphosphate => Prephytoene diphosphate. 2 Geranylgeranyl diphosphate <=> Diphosphate + Prephytoene diphosphate (R02065, EC 2.5.1.32). Catalysed by 15-cis-phytoene synthase: hpnD (EJN92_01310).
  Prephytoene diphosphate => 15-cis-Phytoene. Prephytoene diphosphate <=> Diphosphate + 15-cis-Phytoene (R04218, EC 2.5.1.32). Catalysed by 15-cis-phytoene synthase: hpnD.
  Prephytoene diphosphate => 15-cis-Phytoene. Prephytoene diphosphate <=> all-trans-Phytoene + Diphosphate (R07270, EC 2.5.1.32). Catalysed by 15-cis-phytoene synthase: hpnD.
